Organism: Kiloniella litopenaei. Proteins placed by automatic annotation (unreviewed entries).

Sub-pathway: 5-phospho-alpha-D-ribose 1-diphosphate from D-ribose 5-phosphate (route I)
Step 1 of 1: ribose-phosphate diphosphokinase (EC 2.7.6.1). Genes: prs (WH95_04470, A0A0M2R8N6)
  D-ribose 5-phosphate + ATP = 5-phospho-alpha-D-ribose 1-diphosphate + AMP + H(+) [RHEA:15609]

Sub-pathway: 5-phospho-alpha-D-ribose 1-diphosphate from D-ribose 5-phosphate (route II)
Step 3 of 3: ribose 1,5-bisphosphate phosphokinase (EC 2.7.4.23). Genes: phnN (WH95_11420, A0A0M2R4G4)
  alpha-D-ribose 1,5-bisphosphate + ATP = 5-phospho-alpha-D-ribose 1-diphosphate + ADP [RHEA:20109]

Not placed at a step:
Member: phosphopentomutase (EC 5.4.2.7). Genes: deoB (WH95_08100, A0A0M2RDH5)
  alpha-D-ribose 1-phosphate = D-ribose 5-phosphate [RHEA:18793]
  2-deoxy-alpha-D-ribose 1-phosphate = 2-deoxy-D-ribose 5-phosphate [RHEA:27658]

Pathway: 5-phospho-alpha-D-ribose 1-diphosphate biosynthesis (metabolic intermediate biosynthesis) in Kiloniella litopenaei.
